C5-Branched dibasic acid metabolism - Sulfurimonas paralvinellae
KEGG pathway spal00660
Organism: Sulfurimonas paralvinellae (Prokaryotes > Bacteria > Campylobacterota > Sulfurimonas)
Derived from the reference map by orthology, which does not show that the pathway is active here.
Class: Metabolism > Carbohydrate metabolism

## Isoleucine biosynthesis, pyruvate => 2-oxobutanoate (module M00535, partly present)
(1) Pyruvate => (R)-2-Methylmalate. Reaction R07399. No gene is listed for this step.
(2) (R)-2-Methylmalate <=> 2-Methylmaleate. (R)-2-Methylmalate <=> 2-Methylmaleate + H2O (R03896, EC 4.2.1.35). Catalysed by 3-isopropylmalate/(R)-2-methylmalate dehydratase large subunit: FM071_09970; 3-isopropylmalate/(R)-2-methylmalate dehydratase small subunit: FM071_04780.
(3) 2-Methylmaleate <=> D-erythro-3-Methylmalate. 2-Methylmaleate + H2O <=> D-erythro-3-Methylmalate (R03898, EC 4.2.1.35). Catalysed by 3-isopropylmalate/(R)-2-methylmalate dehydratase large subunit: FM071_09970; 3-isopropylmalate/(R)-2-methylmalate dehydratase small subunit: FM071_04780.
(4) D-erythro-3-Methylmalate <=> 2-Oxobutanoate. 2-Oxobutanoate + CO2 + NADH + H+ <=> D-erythro-3-Methylmalate + NAD+ (R00994, EC 1.1.1.85). Catalysed by 3-isopropylmalate dehydrogenase: leuB (FM071_04785).

## Further reactions
* Pyruvate => (S)-2-Acetolactate. (S)-2-Acetolactate + CO2 <=> 2 Pyruvate (R00226, EC 2.2.1.6). Catalysed by acetolactate synthase I/II/III large subunit: FM071_05305; acetolactate synthase I/III small subunit: ilvN (FM071_05300).
* Itaconate <=> Itaconyl-CoA. ATP + Itaconate + CoA <=> ADP + Orthophosphate + Itaconyl-CoA (R02404, EC 6.2.1.5). Catalysed by succinyl-CoA synthetase alpha subunit: sucD (FM071_05170); succinyl-CoA synthetase beta subunit: sucC (FM071_05175).
